# beta-Alanine metabolism - Candidatus Nitrososphaera gargensis
KEGG pathway nga00410
Organism: Candidatus Nitrososphaera gargensis (Prokaryotes > Archaea > Nitrososphaerota > Nitrososphaera)
Derived from the reference map by orthology, which does not show that the pathway is active here.
Class: Metabolism > Metabolism of other amino acids

[Reactions]
- beta-Alanine <=> 3-Oxopropanoate. beta-Alanine + 2-Oxoglutarate <=> 3-Oxopropanoate + L-Glutamate (R00908, EC 2.6.1.19). Catalysed by 4-aminobutyrate aminotransferase: argD1 (Ngar_c13370).
- beta-Alanine => D-4'-Phosphopantothenate. ATP + (R)-4-Phosphopantoate + beta-Alanine <=> AMP + Diphosphate + D-4'-Phosphopantothenate (R09379, EC 6.3.2.36). Catalysed by 4-phosphopantoate---beta-alanine ligase: Ngar_c11050.
- 5,6-Dihydrouracil <=> 3-Ureidopropionate. 5,6-Dihydrouracil + H2O <=> 3-Ureidopropionate (R02269, EC 3.5.2.2). Catalysed by dihydropyrimidinase: Ngar_c13720.
